Biotin biosynthesis in Bulleidia zg-1006

Genome GCF_016812035.1 (Erysipelotrichia); 1 of 8 orthologous groups present.

- UbiE, Ubiquinone/menaquinone biosynthesis C-methylase UbiE/MenG (COG2226): JOS54_RS02365 (WP_203245474.1, 257 aa)
Not found in this genome: CypX (COG2124), BioW (COG1424), BioF (COG0156), BioA (COG0161), BioD (COG0132), BioB (COG0502), BirA2 (COG0340)
